KBase model GCF_001191005.1: Transport, Inner Membrane
Organism: Massilia sp. NR 4-1
41 reactions and 47 genes.
The model file names no subsystems; reactions are grouped by the subsystem or pathway that their identifiers have in BiGG, VMH, KEGG or MetaCyc, so a group may be only a fragment of its pathway.

reaction | equation | compartment | EC | gene rule | PMID
Cob(1)alamin transport via ABC system | H2O [cytosol] + ATP [cytosol] + Cbl [extracellular space] => ADP [cytosol] + Phosphate [cytosol] + H+ [cytosol] + Cbl [cytosol] | several | 3.6.3.33 | ACZ75_RS15240 and ACZ75_RS03955 and ACZ75_RS15275 and ACZ75_RS15235 and ACZ75_RS05605 | -
D-glucosamine transport via PEP:Pyr PTS | Phosphoenolpyruvate [cytosol] + GLUM [extracellular space] <=> Pyruvate [cytosol] + D-Glucosamine phosphate [cytosol] | several | - | ACZ75_RS15025 | -
D-fructose transport via PEP:Pyr PTS | Phosphoenolpyruvate [cytosol] + D-Fructose [extracellular space] <=> Pyruvate [cytosol] + D-fructose-1-phosphate [cytosol] | several | - | ACZ75_RS15025 | -
mannitol transport via PEP:Pyr PTS | Phosphoenolpyruvate [cytosol] + D-Mannitol [extracellular space] <=> Pyruvate [cytosol] + D-mannitol-1-phosphate [cytosol] | several | - | ACZ75_RS15025 | -
maltose transport via PEP:Pyr PTS | Phosphoenolpyruvate [cytosol] + Maltose [extracellular space] <=> Pyruvate [cytosol] + maltose-6-phosphate [cytosol] | several | - | ACZ75_RS00555 or ACZ75_RS15025 | -
sucrose transport via PEP:Pyr PTS | Phosphoenolpyruvate [cytosol] + Sucrose [extracellular space] <=> Pyruvate [cytosol] + 6-Phosphosucrose [cytosol] | several | - | ACZ75_RS15025 | -
Galactitol transport via PEP:Pyr PTS | Phosphoenolpyruvate [cytosol] + Dulcose [extracellular space] <=> Pyruvate [cytosol] + Galactitol 1-phosphate [cytosol] | several | - | ACZ75_RS15025 | -
N-Acetyl-D-glucosamine transport via PEP:Pyr PTS | Phosphoenolpyruvate [cytosol] + N-Acetyl-D-glucosamine [extracellular space] <=> Pyruvate [cytosol] + N-Acetyl-D-glucosamine 6-phosphate [cytosol] | several | - | ACZ75_RS15025 | -
arbutin transport via PEP:Pyr PTS | Phosphoenolpyruvate [cytosol] + Ursin [extracellular space] <=> Pyruvate [cytosol] + Arbutin-6P [cytosol] | several | - | ACZ75_RS15025 | -
D-sorbitol transport via PEP:Pyr PTS | Phosphoenolpyruvate [cytosol] + Sorbitol [extracellular space] <=> Pyruvate [cytosol] + Sorbitol 6-phosphate [cytosol] | several | - | ACZ75_RS15025 | -
D-mannose transport via PEP:Pyr PTS | Phosphoenolpyruvate [cytosol] + D-Mannose [extracellular space] <=> Pyruvate [cytosol] + D-mannose-6-phosphate [cytosol] | several | - | ACZ75_RS15035 and ACZ75_RS15025 | -
D-glucose transport via PEP:Pyr PTS | D-Glucose [extracellular space] + Phosphoenolpyruvate [cytosol] <=> Pyruvate [cytosol] + D-glucose-6-phosphate [cytosol] | several | - | ACZ75_RS15025 | -
trehalose transport via PEP:Pyr PTS | Phosphoenolpyruvate [cytosol] + TRHL [extracellular space] <=> Pyruvate [cytosol] + Trehalose 6-phosphate [cytosol] | several | - | ACZ75_RS15025 | -
ATP phosphohydrolase (glycerol-3-phosphate-importing) | H2O [cytosol] + ATP [cytosol] + Glycerol-3-phosphate [extracellular space] => ADP [cytosol] + Phosphate [cytosol] + H+ [cytosol] + Glycerol-3-phosphate [cytosol] | several | 3.6.3.20, 7.6.2.j | ACZ75_RS18420 and ACZ75_RS00535 | -
Na+/glutamate symport | L-Glutamate [extracellular space] + Na+ [extracellular space] <=> L-Glutamate [cytosol] + Na+ [cytosol] | several | - | ACZ75_RS00525 | -
nonpolar-amino-acid-transporting ATPase | H2O [cytosol] + ATP [cytosol] + L-Leucine [extracellular space] => ADP [cytosol] + Phosphate [cytosol] + H+ [cytosol] + L-Leucine [cytosol] | several | 3.6.3.22 | (ACZ75_RS18655 and ACZ75_RS24695 and ACZ75_RS18935) or ACZ75_RS23945 or (ACZ75_RS24685 and ACZ75_RS18645 and ACZ75_RS18920) or (ACZ75_RS24690 and ACZ75_RS18940 and ACZ75_RS18635) or (ACZ75_RS24680 and ACZ75_RS18925 and ACZ75_RS18640) | -
arginine/ornithine antiporter | L-Arginine [extracellular space] + Ornithine [cytosol] <=> L-Arginine [cytosol] + Ornithine [extracellular space] | several | - | ACZ75_RS22695 and ACZ75_RS12800 | -
nonpolar-amino-acid-transporting ATPase | H2O [cytosol] + ATP [cytosol] + L-Methionine [extracellular space] => ADP [cytosol] + Phosphate [cytosol] + L-Methionine [cytosol] + H+ [cytosol] | several | 3.6.3.22 | ACZ75_RS02700 and ACZ75_RS02705 | -
succinate transport via proton symport (2 H) | Succinate [extracellular space] + 2 H+ [extracellular space] <=> Succinate [cytosol] + 2 H+ [cytosol] | several | - | ACZ75_RS03190 | -
ethanesulfonate transport via ABC system | H2O [cytosol] + ATP [cytosol] + ethanesulfonate [extracellular space] => ADP [cytosol] + Phosphate [cytosol] + H+ [cytosol] + ethanesulfonate [cytosol] | several | - | ACZ75_RS22870 and ACZ75_RS02730 and ACZ75_RS02735 and ACZ75_RS02720 and ACZ75_RS24265 | -
ATP phosphohydrolase (taurine-importing) | H2O [cytosol] + ATP [cytosol] + Taurine [extracellular space] => ADP [cytosol] + Phosphate [cytosol] + H+ [cytosol] + Taurine [cytosol] | several | 3.6.3.36, 3.A.1.17.- | (ACZ75_RS22870 and ACZ75_RS02730 and ACZ75_RS02735 and ACZ75_RS02720 and ACZ75_RS24265) or ACZ75_RS21755 or ACZ75_RS21750 or ACZ75_RS21760 | -
spermidine transport via ABC system | H2O [cytosol] + ATP [cytosol] + Spermidine [extracellular space] => ADP [cytosol] + Phosphate [cytosol] + H+ [cytosol] + Spermidine [cytosol] | several | 3.6.3.31 | ACZ75_RS21825 and ACZ75_RS21830 and ACZ75_RS21820 | -
D-methionine transport via ABC system | H2O [cytosol] + ATP [cytosol] + D-Methionine [extracellular space] => ADP [cytosol] + Phosphate [cytosol] + H+ [cytosol] + D-Methionine [cytosol] | several | 7.4.2.j | ACZ75_RS02700 and ACZ75_RS02705 | -
putrescine transport via ABC system | H2O [cytosol] + ATP [cytosol] + Putrescine [extracellular space] => ADP [cytosol] + Phosphate [cytosol] + H+ [cytosol] + Putrescine [cytosol] | several | 3.6.3.31 | ACZ75_RS21825 and ACZ75_RS21830 and ACZ75_RS21820 | -
ATP phosphohydrolase (disaccharide-importing) | H2O [cytosol] + ATP [cytosol] + Amylotriose [extracellular space] => ADP [cytosol] + Phosphate [cytosol] + H+ [cytosol] + Amylotriose [cytosol] | several | 3.6.3.18 | ACZ75_RS00555 or ACZ75_RS12385 | -
Fumarate transport via proton symport (2 H) | 2 H+ [extracellular space] + Fumarate [extracellular space] <=> 2 H+ [cytosol] + Fumarate [cytosol] | several | - | ACZ75_RS03190 | -
ATP phosphohydrolase (polar-amino-acid-importing) | H2O [cytosol] + ATP [cytosol] + L-Aspartate [extracellular space] => ADP [cytosol] + Phosphate [cytosol] + L-Aspartate [cytosol] + H+ [cytosol] | several | 3.6.3.21 | ACZ75_RS20985 and ACZ75_RS20990 and ACZ75_RS20975 and ACZ75_RS20980 | -
Aspartate transport via proton symport (2 H) | L-Aspartate [extracellular space] + 2 H+ [extracellular space] <=> L-Aspartate [cytosol] + 2 H+ [cytosol] | several | - | ACZ75_RS03190 | -
Maltose-ABC transport | H2O [cytosol] + ATP [cytosol] + Maltose [extracellular space] => ADP [cytosol] + Phosphate [cytosol] + H+ [cytosol] + Maltose [cytosol] | several | 3.6.3.18, 3.6.3.19, 3.A.1.1.- | ACZ75_RS00555 or ACZ75_RS12385 | -
ATP phosphohydrolase (polar-amino-acid-importing) | H2O [cytosol] + ATP [cytosol] + L-Glutamate [extracellular space] => ADP [cytosol] + Phosphate [cytosol] + L-Glutamate [cytosol] + H+ [cytosol] | several | 3.6.3.21 | ACZ75_RS20985 and ACZ75_RS20990 and ACZ75_RS20975 and ACZ75_RS20980 | -
Isethionate transport via ABC system | H2O [cytosol] + ATP [cytosol] + Isethionate [extracellular space] => ADP [cytosol] + Phosphate [cytosol] + H+ [cytosol] + Isethionate [cytosol] | several | - | ACZ75_RS22870 and ACZ75_RS02730 and ACZ75_RS02735 and ACZ75_RS02720 and ACZ75_RS24265 | -
butanesulfonate transport via ABC system | H2O [cytosol] + ATP [cytosol] + butanesulfonate [extracellular space] => ADP [cytosol] + Phosphate [cytosol] + H+ [cytosol] + butanesulfonate [cytosol] | several | - | ACZ75_RS22870 and ACZ75_RS02730 and ACZ75_RS02720 and ACZ75_RS02735 and ACZ75_RS24265 | -
Glycine betaine transport via ABC system | H2O [cytosol] + ATP [cytosol] + BET [extracellular space] => ADP [cytosol] + Phosphate [cytosol] + H+ [cytosol] + BET [cytosol] | several | 3.A.1.12.- | ACZ75_RS22390 | -
Malate transport via proton symport (2 H) | 2 H+ [extracellular space] + L-Malate [extracellular space] <=> 2 H+ [cytosol] + L-Malate [cytosol] | several | - | ACZ75_RS03190 | -
nonpolar-amino-acid-transporting ATPase | H2O [cytosol] + ATP [cytosol] + L-Proline [extracellular space] => ADP [cytosol] + Phosphate [cytosol] + H+ [cytosol] + L-Proline [cytosol] | several | 3.6.3.22 | ACZ75_RS22390 | -
manganese transport in via proton symport | Mn2+ [extracellular space] + H+ [extracellular space] => Mn2+ [cytosol] + H+ [cytosol] | several | 2.A.55.-.- | ACZ75_RS23650 | -
sulfoacetate transport via ABC system | H2O [cytosol] + ATP [cytosol] + Sulfoacetate [extracellular space] => ADP [cytosol] + Phosphate [cytosol] + H+ [cytosol] + Sulfoacetate [cytosol] | several | - | ACZ75_RS22870 and ACZ75_RS02730 and ACZ75_RS02735 and ACZ75_RS02720 and ACZ75_RS24265 | -
maltohexaose transport via ABC system | H2O [cytosol] + ATP [cytosol] + Maltohexaose [extracellular space] => ADP [cytosol] + Phosphate [cytosol] + H+ [cytosol] + Maltohexaose [cytosol] | several | - | ACZ75_RS00555 or ACZ75_RS12385 | -
nonpolar-amino-acid-transporting ATPase | H2O [cytosol] + ATP [cytosol] + L-Isoleucine [extracellular space] => ADP [cytosol] + Phosphate [cytosol] + H+ [cytosol] + L-Isoleucine [cytosol] | several | 3.6.3.22 | (ACZ75_RS18655 and ACZ75_RS24695 and ACZ75_RS18935) or ACZ75_RS23945 or (ACZ75_RS24685 and ACZ75_RS18645 and ACZ75_RS18920) or (ACZ75_RS24690 and ACZ75_RS18940 and ACZ75_RS18635) or (ACZ75_RS24680 and ACZ75_RS18925 and ACZ75_RS18640) | -
methanesulfonate transport via ABC system | H2O [cytosol] + ATP [cytosol] + methanesulfonate [extracellular space] => ADP [cytosol] + Phosphate [cytosol] + H+ [cytosol] + methanesulfonate [cytosol] | several | - | ACZ75_RS22870 and ACZ75_RS02730 and ACZ75_RS02735 and ACZ75_RS02720 and ACZ75_RS24265 | -
nonpolar-amino-acid-transporting ATPase | H2O [cytosol] + ATP [cytosol] + L-Valine [extracellular space] => ADP [cytosol] + Phosphate [cytosol] + H+ [cytosol] + L-Valine [cytosol] | several | 3.6.3.22 | (ACZ75_RS18655 and ACZ75_RS24695 and ACZ75_RS18935) or ACZ75_RS23945 or (ACZ75_RS24685 and ACZ75_RS18645 and ACZ75_RS18920) or (ACZ75_RS24690 and ACZ75_RS18940 and ACZ75_RS18635) or (ACZ75_RS24680 and ACZ75_RS18925 and ACZ75_RS18640) | -